A KEGG organism pathway
Organism: Nocardiopsis eucommiae (Prokaryotes > Bacteria > Actinomycetota > Nocardiopsis)
The steps and any description are KEGG's general ones. This genome's genes are matched to them by orthology.

[Reactions]
* Dhurrin => (S)-4-Hydroxymandelonitrile. Dhurrin + H2O <=> (S)-4-Hydroxymandelonitrile + beta-D-Glucose (R10035, EC 3.2.1.21). Catalysed by beta-glucosidase: KGD82_15320, KGD82_18900.
* Prunasin => Mandelonitrile. Prunasin + H2O <=> Mandelonitrile + D-Glucose (R02558, EC 3.2.1.21). Catalysed by beta-glucosidase: KGD82_15320, KGD82_18900.
* Amygdalin => Prunasin. Prunasin + D-Glucose <=> Amygdalin + H2O (R02985, EC 3.2.1.21). Catalysed by beta-glucosidase: KGD82_15320, KGD82_18900.
* Lotaustralin => (2R)-2-Hydroxy-2-methylbutanenitrile. Lotaustralin + H2O <=> (2R)-2-Hydroxy-2-methylbutanenitrile + beta-D-Glucose (R10039, EC 3.2.1.21). Catalysed by beta-glucosidase: KGD82_15320, KGD82_18900.
* Linamarin => Acetone cyanohydrin. Linamarin + H2O <=> Acetone cyanohydrin + beta-D-Glucose (R10040, EC 3.2.1.21). Catalysed by beta-glucosidase: KGD82_15320, KGD82_18900.

Name of this pathway: Cyanoamino acid metabolism - Nocardiopsis eucommiae
KEGG pathway nec00460
Class: Metabolism > Metabolism of other amino acids
